Acetyl-CoA biosynthesis in Kribbella jiaozuonensis

Class: Metabolic intermediate biosynthesis. Proteins placed by automatic annotation (unreviewed entries).

Sub-pathway: acetyl-CoA from acetate
Step 1 of 2: acetate kinase (EC 2.7.2.1). Genes: ackA (FDA38_18180, A0A4U3LXZ2)
  acetate + ATP = acetyl phosphate + ADP [RHEA:11352]
Step 2 of 2: phosphate acetyltransferase (EC 2.3.1.8). Genes: FDA38_18185 (A0A4U3LVU0)
  acetyl-CoA + phosphate = acetyl phosphate + CoA [RHEA:19521]
